L-methionine biosynthesis via de novo pathway in Tritonibacter multivorans

Class: Amino-acid biosynthesis. Proteins placed by automatic annotation (unreviewed entries).

Sub-pathway: L-homocysteine from O-succinyl-L-homoserine
Step 1 of 1. Genes: metZ (TRM7557_01682, A0A0P1GS66)
  O-succinyl-L-homoserine + hydrogen sulfide = L-homocysteine + succinate [RHEA:27826]

Sub-pathway: L-homoserine from L-aspartate
Step 1 of 3: aspartate kinase (EC 2.7.2.4). Genes: ask (TRM7557_01686, A0A0P1GS08)
  L-aspartate + ATP = 4-phospho-L-aspartate + ADP [RHEA:23776]
Step 2 of 3: aspartate-semialdehyde dehydrogenase (EC 1.2.1.11). Genes: asd2 (TRM7557_02706, A0A0P1GFS0)
  L-aspartate 4-semialdehyde + phosphate + NADP(+) = 4-phospho-L-aspartate + NADPH + H(+) [RHEA:24284]

Sub-pathway: O-acetyl-L-homoserine from L-homoserine
Step 1 of 1: homoserine O-acetyltransferase (EC 2.3.1.31). Genes: metA (TRM7557_03792, A0A0P1GJP0)
  L-homoserine + acetyl-CoA = O-acetyl-L-homoserine + CoA [RHEA:13701]

Not placed at a step:
Other members. Genes: hom (TRM7557_00298, A0A0P1G0K1)
